# Cell cycle organisation > cytokinesis > phragmoplast disassembly

Organism: Cucumis sativus L.
Source: MapMan bin assignment (PLAZA 5.0)

Cell cycle organisation > cytokinesis > phragmoplast disassembly > NACK-PQR signalling pathway (11):
- CsaV3_1G012740
- CsaV3_1G033530
- CsaV3_1G040690
- CsaV3_2G001350
- CsaV3_2G001810
- CsaV3_2G005240
- CsaV3_5G002510
- CsaV3_5G027690
- CsaV3_6G000830
- CsaV3_6G032360
- CsaV3_6G038320

Cell cycle organisation > cytokinesis > phragmoplast disassembly > Katanin ATP-dependent microtubule severing complex (3):
- CsaV3_7G032910
- CsaV3_1G011890
- CsaV3_5G029230

Identifier: 13.4.4
Parent bin: Cell cycle organisation > cytokinesis
Child terms with annotated genes: Cell cycle organisation > cytokinesis > phragmoplast disassembly > NACK-PQR signalling pathway (11); Cell cycle organisation > cytokinesis > phragmoplast disassembly > Katanin ATP-dependent microtubule severing complex (3)
